Organism: Thermoanaerobacter brockii subsp. finnii Ako-1. Proteins placed by automatic annotation (unreviewed entries).

Sub-pathway: isopentenyl diphosphate from 1-deoxy-D-xylulose 5-phosphate
Step 1 of 6: 1-deoxy-D-xylulose-5-phosphate reductoisomerase (EC 1.1.1.267). Genes: dxr (Thebr_1247, E8UT31)
  2-C-methyl-D-erythritol 4-phosphate + NADP(+) = 1-deoxy-D-xylulose 5-phosphate + NADPH + H(+) [RHEA:13717]
Step 2 of 6: 2-C-methyl-D-erythritol 4-phosphate cytidylyltransferase (EC 2.7.7.60). Genes: ispD (Thebr_0356, E8UUV6)
  2-C-methyl-D-erythritol 4-phosphate + CTP + H(+) = 4-CDP-2-C-methyl-D-erythritol + diphosphate [RHEA:13429]
Step 3 of 6: 4-(cytidine 5'-diphospho)-2-C-methyl-D-erythritol kinase (EC 2.7.1.148). Genes: ispE (Thebr_0182, E8UTS8)
  4-CDP-2-C-methyl-D-erythritol + ATP = 4-CDP-2-C-methyl-D-erythritol 2-phosphate + ADP + H(+) [RHEA:18437]
Step 4 of 6: 2-C-methyl-D-erythritol 2,4-cyclodiphosphate synthase (EC 4.6.1.12). Genes: ispF (Thebr_0358, E8UUV8)
  4-CDP-2-C-methyl-D-erythritol 2-phosphate = 2-C-methyl-D-erythritol 2,4-cyclic diphosphate + CMP [RHEA:23864]
Step 5 of 6: (E)-4-hydroxy-3-methylbut-2-enyl-diphosphate synthase (flavodoxin) (EC 1.17.7.3). Genes: ispG (Thebr_1245, E8UT29)
  (2E)-4-hydroxy-3-methylbut-2-enyl diphosphate + oxidized [flavodoxin] + H2O + 2 H(+) = 2-C-methyl-D-erythritol 2,4-cyclic diphosphate + reduced [flavodoxin] [RHEA:43604]
Step 6 of 6: 4-hydroxy-3-methylbut-2-enyl diphosphate reductase (EC 1.17.7.4). Genes: ispH (Thebr_1198, E8USY2)
  dimethylallyl diphosphate + 2 oxidized [2Fe-2S]-[ferredoxin] + H2O = (2E)-4-hydroxy-3-methylbut-2-enyl diphosphate + 2 reduced [2Fe-2S]-[ferredoxin] + 2 H(+) [RHEA:24825]
  isopentenyl diphosphate + 2 oxidized [2Fe-2S]-[ferredoxin] + H2O = (2E)-4-hydroxy-3-methylbut-2-enyl diphosphate + 2 reduced [2Fe-2S]-[ferredoxin] + 2 H(+) [RHEA:24488]

Pathway: isopentenyl diphosphate biosynthesis via DXP pathway (isoprenoid biosynthesis) in Thermoanaerobacter brockii subsp. finnii Ako-1.
